# Degradation of flavonoids - Arthrobacter sulfonylureivorans
KEGG pathway asuf00946
Organism: Arthrobacter sulfonylureivorans (Prokaryotes > Bacteria > Actinomycetota > Arthrobacter)
The steps and any description are KEGG's general ones. This genome's genes are matched to them by orthology.
Class: Metabolism > Biosynthesis of other secondary metabolites

Reactions:
* Daidzin => Daidzein. Daidzin + H2O <=> Daidzein + beta-D-Glucose (R13051, EC 3.2.1.21). Catalysed by beta-glucosidase: MNQ99_05225, MNQ99_12935.
* Genistin => Genistein. Genistin + H2O <=> Genistein + beta-D-Glucose (R13052, EC 3.2.1.21). Catalysed by beta-glucosidase: MNQ99_05225, MNQ99_12935.
* Isoquercitrin => Quercetin. Isoquercitrin + H2O <=> Quercetin + beta-D-Glucose (R13065, EC 3.2.1.21). Catalysed by beta-glucosidase: MNQ99_05225, MNQ99_12935.
* Naringenin 7-O-beta-D-glucoside => Naringenin. Naringenin 7-O-beta-D-glucoside + H2O <=> Naringenin + beta-D-Glucose (R13081, EC 3.2.1.21). Catalysed by beta-glucosidase: MNQ99_05225, MNQ99_12935.
